Organism: Pirellula staleyi DSM 6068. Proteins placed by automatic annotation (unreviewed entries).

Sub-pathway: sn-glycerol 3-phosphate from glycerol
Step 1 of 1: glycerol kinase (EC 2.7.1.30). Genes: glpK (Psta_0776, D2R683)
  glycerol + ATP = sn-glycerol 3-phosphate + ADP + H(+) [RHEA:21644]

Pathway: glycerol degradation via glycerol kinase pathway (polyol metabolism) in Pirellula staleyi DSM 6068.
